Organism: Medicago truncatula
Source: MapMan bin assignment (PLAZA 5.0)

Genes assigned to this bin (3):
- Medtr2g435850
- Medtr2g436170
- Medtr5g020160

MapMan bin: Cell cycle organisation > germline development > gamete fusion > gamete adhesion factor (GEX2)
Identifier: 13.7.2.3
Parent bin: Cell cycle organisation > germline development > gamete fusion
